Organism: Chondrus crispus
Source: MapMan bin assignment (Mercator4 X4, Ensembl Plants 39)

Genes assigned to this bin (1):
- ccsA (c-type cytochrome synthesis protein)

MapMan bin: Photosynthesis > photophosphorylation > cytochrome b6/f complex > assembly > CCS cytochrome f/c6 maturation system (system II) > CcsA component
Identifier: 1.1.2.9.2.1
Parent bin: Photosynthesis > photophosphorylation > cytochrome b6/f complex > assembly > CCS cytochrome f/c6 maturation system (system II)
